EMBL GEMs Lactobacillus kimchiensis DSM 24716: Transport, extracellular
Organism: Lactobacillus kimchiensis DSM 24716
30 reactions and 18 genes.
The model file names no subsystems; reactions are grouped by the subsystem or pathway that their identifiers have in BiGG, VMH, KEGG or MetaCyc, so a group may be only a fragment of its pathway.

reaction | equation | compartment | EC | gene rule | PMID
ACALDt: Acetaldehyde reversible transport | Acetaldehyde [extracellular space] <-> Acetaldehyde [cytosol] | several | - | none (spontaneous) | -
ARGt2r: L arganine reversible transport via proton symport | L-Arginine [extracellular space] + H+ [extracellular space] -> L-Arginine [cytosol] + H+ [cytosol] | several | - | WP_057881462.1 | -
BUTt2r: Butyrate transport via proton symport, reversible | Butyrate (n-C4:0) [extracellular space] + H+ [extracellular space] <-> Butyrate (n-C4:0) [cytosol] + H+ [cytosol] | several | - | - | -
BZt: Benzoate transport (diffusion) | Benzoate [extracellular space] <-> Benzoate [cytosol] | several | - | none (spontaneous) | -
CHLt2: Choline transport via proton symport | Choline [extracellular space] + H+ [extracellular space] <-> Choline [cytosol] + H+ [cytosol] | several | - | - | -
CITt2r: Citrate reversible transport via symport | Citrate [extracellular space] + H+ [extracellular space] -> Citrate [cytosol] + H+ [cytosol] | several | - | WP_083488923.1 | -
CO2t: CO2 transporter via diffusion | CO2 [extracellular space] <-> CO2 [cytosol] | several | - | none (spontaneous) | -
D_LACt2: D lactate transport via proton symport | H+ [extracellular space] + D-Lactate [extracellular space] <-> H+ [cytosol] + D-Lactate [cytosol] | several | - | WP_057880076.1 | -
DRIBabc: Deoxyribose transport via ABC system | ATP [cytosol] + H2O [cytosol] + Deoxyribose [extracellular space] -> ADP [cytosol] + H+ [cytosol] + Phosphate [cytosol] + Deoxyribose [cytosol] | several | - | - | -
ETHAt: Ethanolamine transport via diffusion  extracellular | Ethanolamine [extracellular space] <-> Ethanolamine [cytosol] | several | - | - | -
GLYALDt: Glyceraldehyde facilitated diffusion | D-Glyceraldehyde [extracellular space] <-> D-Glyceraldehyde [cytosol] | several | - | WP_057880747.1 | -
GLYCt: Glycerol transport via channel | Glycerol [cytosol] <-> Glycerol [extracellular space] | several | - | WP_057880747.1 or WP_057881844.1 | -
GLYt2r: Glycine reversible transport via proton symport | Glycine [extracellular space] + H+ [extracellular space] <-> Glycine [cytosol] + H+ [cytosol] | several | - | WP_057881467.1 | -
GUAt2r: Guanine reversible transport via proton symport | Guanine [extracellular space] + H+ [extracellular space] -> Guanine [cytosol] + H+ [cytosol] | several | - | WP_057880754.1 | -
H2Ot: H2O transport via diffusion | H2O [extracellular space] <-> H2O [cytosol] | several | - | none (spontaneous) | -
H2St | Hydrogen sulfide [extracellular space] <-> Hydrogen sulfide [cytosol] | several | - | none (spontaneous) | -
HXANt2r: Hypoxanthine reversible transport via proton symport | H+ [extracellular space] + Hypoxanthine [extracellular space] -> H+ [cytosol] + Hypoxanthine [cytosol] | several | - | WP_057880754.1 | -
Kt2r: Potassium reversible transport  via proton symport | H+ [extracellular space] + Potassium [extracellular space] -> H+ [cytosol] + Potassium [cytosol] | several | - | WP_057881679.1 | -
LCTSt: Lactose transport via proton symport | H+ [extracellular space] + Lactose [extracellular space] <-> H+ [cytosol] + Lactose [cytosol] | several | - | - | -
LYSt2r: L lysine reversible transport via proton symport | H+ [extracellular space] + L-Lysine [extracellular space] -> H+ [cytosol] + L-Lysine [cytosol] | several | - | WP_057879990.1 | -
MAN6Pt6_2: Mannose-6-phosphate transport via phosphate antiport | 2 Phosphate [cytosol] + D-Mannose 6-phosphate [extracellular space] -> D-Mannose 6-phosphate [cytosol] + 2 Phosphate [extracellular space] | several | - | WP_057879544.1 | -
NAt3_1: Sodium proton antiporter  HNA is 11 | Sodium [cytosol] + H+ [extracellular space] -> H+ [cytosol] + Sodium [extracellular space] | several | - | WP_057880199.1 or WP_057880710.1 or WP_057881266.1 | -
NAt3_15: Sodium proton antiporter (H:NA is 1.5) | 2 Sodium [cytosol] + 3 H+ [extracellular space] -> 3 H+ [cytosol] + 2 Sodium [extracellular space] | several | - | WP_057880580.1 | -
NH4t: Ammonia reversible transport | Ammonium [extracellular space] <-> Ammonium [cytosol] | several | - | WP_057880990.1 (can also be spontaneous) | -
O2t: O2 transport  diffusion | O2 [extracellular space] <-> O2 [cytosol] | several | - | none (spontaneous) | -
PTRCORNt7: Putrescine/ornithine antiporter | Ornithine [cytosol] + Putrescine [extracellular space] <-> Putrescine [cytosol] + Ornithine [extracellular space] | several | - | WP_057881621.1 | -
SPMDt3: Spermidine transport out via proton antiport | Spermidine [cytosol] + H+ [extracellular space] -> H+ [cytosol] + Spermidine [extracellular space] | several | - | WP_057881822.1 | -
THMt2: Thiamine transport in via proton symport | H+ [extracellular space] + Thiamin [extracellular space] -> H+ [cytosol] + Thiamin [cytosol] | several | - | - | -
UREAt: Urea transport via facilitate diffusion | Urea [extracellular space] <-> Urea [cytosol] | several | - | WP_057880747.1 | -
XANt: Xanthine reversible transport | Xanthine [extracellular space] <-> Xanthine [cytosol] | several | - | WP_057880614.1 | -

Genes: WP_057881462.1, WP_083488923.1, WP_057880076.1, WP_057880747.1, WP_057881844.1, WP_057881467.1, WP_057880754.1, WP_057881679.1, WP_057879990.1, WP_057879544.1, WP_057880199.1, WP_057880710.1, WP_057881266.1, WP_057880580.1, WP_057880990.1, WP_057881621.1, WP_057881822.1, WP_057880614.1